Prephenate biosynthesis in Diversispora epigaea

Class: Metabolic intermediate biosynthesis. Proteins placed by automatic annotation (unreviewed entries).

Sub-pathway: prephenate from chorismate
Step 1 of 1: chorismate mutase (EC 5.4.99.5). Genes: Glove_134g44 (A0A397J633)
  chorismate = prephenate [RHEA:13897]
